Organism: Glaesserella parasuis SH0165. Proteins placed by automatic annotation (unreviewed entries).

Sub-pathway: iminoaspartate from L-aspartate (oxidase route)
Step 1 of 1: L-aspartate oxidase (EC 1.4.3.16). Genes: sdhA (HAPS_0699, B8F4U3)
  L-aspartate + O2 = iminosuccinate + H2O2 [RHEA:25876]

Pathway: NAD(+) biosynthesis (cofactor biosynthesis) in Glaesserella parasuis SH0165.
